Protein neddylation in Aspergillus avenaceus

Class: Protein modification. Proteins placed by automatic annotation (unreviewed entries).

Other members. Genes: BDV25DRAFT_122502 (A0A5N6TTS4), BDV25DRAFT_150394 (A0A5N6U315)
